PlantSEED subsystem: Calvin-Benson-Bassham cycle

Organism: Fragaria vesca. PlantSEED functional roles with their genes and reactions; genes were assigned by protein similarity to curated Arabidopsis enzymes.

Fructose-bisphosphate aldolase class I (EC 4.1.2.13)
  genes: mrna01653.1-v1.0-hybrid, mrna03643.1-v1.0-hybrid, mrna30154.1-v1.0-hybrid, mrna30155.1-v1.0-hybrid
  beta-D-Fructose 1,6-bisphosphate <=> Glycerone-phosphate + Glyceraldehyde3-phosphate
  Sedoheptulose 1,7-bisphosphate <=> Glycerone-phosphate + D-Erythrose4-phosphate
Triosephosphate isomerase (EC 5.3.1.1)
  genes: mrna07388.1-v1.0-hybrid, mrna26597.1-v1.0-hybrid
  Glyceraldehyde3-phosphate <=> Glycerone-phosphate
Sedoheptulose-1,7-bisphosphatase (EC 3.1.3.37)
  genes: mrna29967.1-v1.0-hybrid, mrna20910.1-v1.0-hybrid
  H2O + Sedoheptulose 1,7-bisphosphate => Phosphate + Sedoheptulose7-phosphate
Transketolase (EC 2.2.1.1)
  genes: mrna03904.1-v1.0-hybrid
  Glyceraldehyde3-phosphate + beta-D-Fructose 6-phosphate <=> D-Xylulose5-phosphate + D-Erythrose4-phosphate
  Glyceraldehyde3-phosphate + Sedoheptulose7-phosphate <=> ribose-5-phosphate + D-Xylulose5-phosphate
Ribose 5-phosphate isomerase A (EC 5.3.1.6)
  genes: mrna16258.1-v1.0-hybrid, mrna16545.1-v1.0-hybrid
  ribose-5-phosphate <=> D-Ribulose5-phosphate
Phosphoribulokinase (EC 2.7.1.19)
  genes: mrna13677.1-v1.0-hybrid
  ATP + D-Ribulose5-phosphate <=> ADP + H+ + D-Ribulose 1,5-bisphosphate
Protein CP12, regulation of Calvin cycle via association/dissociation of PRK/CP12/GAPDH complex
  genes: mrna29154.1-v1.0-hybrid, mrna02283.1-v1.0-hybrid
  NADP + Phosphate + Glyceraldehyde3-phosphate <=> NADPH + H+ + 1,3-Bisphospho-D-glycerate
  ATP + D-Ribulose5-phosphate <=> ADP + H+ + D-Ribulose 1,5-bisphosphate
Ribulose bisphosphate carboxylase small chain (EC 4.1.1.39)
  genes: mrna17686.1-v1.0-hybrid, mrna03736.1-v1.0-hybrid, mrna16933.1-v1.0-hybrid
  O2 + D-Ribulose 1,5-bisphosphate => 2 H+ + 3-Phosphoglycerate + 2-Phosphoglycolate
  H2O + CO2 + D-Ribulose 1,5-bisphosphate <=> 2 H+ + 2 3-Phosphoglycerate
Phosphoglycerate kinase (EC 2.7.2.3)
  genes: mrna18538.1-v1.0-hybrid, mrna18539.1-v1.0-hybrid
  ATP + 3-Phosphoglycerate <=> ADP + 1,3-Bisphospho-D-glycerate
NADPH-dependent glyceraldehyde-3-phosphate dehydrogenase (EC 1.2.1.13)
  genes: mrna31500.1-v1.0-hybrid
  NADP + Phosphate + Glyceraldehyde3-phosphate <=> NADPH + H+ + 1,3-Bisphospho-D-glycerate
Fructose-1,6-bisphosphatase, type I (EC 3.1.3.11)
  genes: mrna08033.1-v1.0-hybrid, mrna18764.1-v1.0-hybrid
  H2O + beta-D-Fructose 1,6-bisphosphate <=> Phosphate + beta-D-Fructose 6-phosphate
Ribulose-phosphate 3-epimerase (EC 5.1.3.1)
  genes: mrna25907.1-v1.0-hybrid, mrna26048.1-v1.0-hybrid
  D-Ribulose5-phosphate <=> D-Xylulose5-phosphate

Class: Central Carbon

MetaCyc pathways covered: Calvin-Benson-Bassham cycle